A KEGG organism pathway
Organism: Pseudoalteromonas sp. MT33b (Prokaryotes > Bacteria > other Gammaproteobacteria > Pseudoalteromonas)
Derived from the reference map by orthology, which does not show that the pathway is active here.

## Genes
H3302_04165: thymidylate synthase [K00560; EC 2.1.1.45]
metH (H3302_11755): methionine synthase [K00548; EC 2.1.1.13]
H3302_11760: 5-methyltetrahydrofolate--homocysteine methyltransferase [K00548; EC 2.1.1.13]
H3302_11985: 5-formyltetrahydrofolate cyclo-ligase [K01934; EC 6.3.3.2]
H3302_12200: glycine hydroxymethyltransferase [K00600; EC 2.1.2.1]
folA (H3302_13075): type 3 dihydrofolate reductase [K00287; EC 1.5.1.3]

## Compounds on the reference map, across all species
S-Adenosyl-L-methionine; S-Adenosyl-L-homocysteine; L-Methionine; H+; Tetrahydrofolate; Choline; 5,10-Methylenetetrahydrofolate; L-Homocysteine; Phosphatidylcholine; dTMP; dUMP; Dihydrofolate; 5-Methyltetrahydrofolate; 5,10-Methenyltetrahydrofolate; Folate; Betaine; N,N-Dimethylglycine; Methotrexate; Acetylcholine; Folinic acid

The pathway described above: Folate transport and metabolism - Pseudoalteromonas sp. MT33b
KEGG pathway psmb04981
Class: Organismal Systems > Digestive system

## Related pathways
Pyrimidine metabolism; One carbon pool by folate
